Organism: Campylobacter mucosalis CCUG 21559. Proteins placed by automatic annotation (unreviewed entries).

Member: acyl phosphate:glycerol-3-phosphate acyltransferase (EC 2.3.1.275). Genes: plsY (CMUC_0355, A0A6G5QES3)
  an acyl phosphate + sn-glycerol 3-phosphate = a 1-acyl-sn-glycero-3-phosphate + phosphate [RHEA:34075]
Member: phosphate acyltransferase (EC 2.3.1.274). Genes: plsX (CMUC_0437, A0A6G5QEZ3)
  a fatty acyl-[ACP] + phosphate = an acyl phosphate + holo-[ACP] [RHEA:42292]

Pathway: phospholipid metabolism (lipid metabolism) in Campylobacter mucosalis CCUG 21559.
